Fructose and mannose metabolism in Pseudomonas ceruminis
Subsystem of 2740516.4 (emmamglass/ProbioticsAndWomensHealth), a genome-scale metabolic model of Pseudomonas ceruminis. It holds 18 reactions and 24 genes.
The model file names no subsystems; reactions are grouped by the subsystem or pathway that their identifiers have in BiGG, VMH, KEGG or MetaCyc, so a group may be only a fragment of its pathway.
Gene identifiers with a prefix, such as lpq:AF91_15385, appear to be sequence matches in KEGG and can belong to other species.

reaction | equation | compartment | EC | gene rule | PMID
rxn15351_c: Protein-N(pai)-phosphohistidine:sugar N(pai)-phosphotransferase | beta-D-Mannose + Protein N-pros-phosphohistidine <-> D-mannose-6-phosphate + Protein histidine | cytosol | 2.7.1.69 | lpq:AF91_15385 or lalw:BTM29_03550 | -
rxn32684_c: D-mannose-6-phosphate aldose-ketose-isomerase | D-mannose-6-phosphate <-> 6-O-phosphonato-beta-D-fructofuranose | cytosol | 5.3.1.8 | bxe:Bxe_A3713 or ppw:PputW619_1383 or psv:PVLB_04180 | -
rxn32658_c: ATP:D-fructose 6-phosphotransferase | ATP + D-Fructose <-> ADP + H+ + 6-O-phosphonato-beta-D-fructofuranose | cytosol | 2.7.1.1, 2.7.1.4 | pen:PSEEN1987 | -
rxn32754_c: D-Mannose 6-phosphate 1,6-phosphomutase | D-Mannose1-phosphate <-> D-mannose-6-phosphate | cytosol | 5.4.2.8 | ppw:PputW619_0183 or ppw:PputW619_1384 | -
rxn06348_c: Protein-N(pai)-phosphohistidine:sugar N(pai)-phosphotransferase | D-Fructose + Protein N-pros-phosphohistidine <-> D-fructose-1-phosphate + Protein histidine | cytosol | 2.7.1.69 | ppw:PputW619_4398 or mro:MROS_0370 | -
rxn30019_c: Fructose-1-Phosphate Kinase | ATP + D-fructose-1-phosphate <-> D-fructose-1,6-bisphosphate + ADP + H+ | cytosol | 2.7.1.56 | ppud:DW66_0810 | -
rxn38459_c: D-Fructose 1-phosphate D-glyceraldehyde-3-phosphate-lyase | D-fructose-1-phosphate <-> Glycerone-phosphate + D-Glyceraldehyde | cytosol | 4.1.2.13 | ppw:PputW619_0506 | -
rxn06224_c: Protein-N(pai)-phosphohistidine:sugar N(pai)-phosphotransferase | D-Mannitol + Protein N-pros-phosphohistidine <-> 1-O-phosphonato-D-mannitol + Protein histidine | cytosol | 2.7.1.69 | dat:HRM2_08670 | -
rxn00629_c: D-Mannitol:NAD+ 2-oxidoreductase | D-Mannitol + NAD <-> NADH + H+ + D-Fructose | cytosol | 1.1.1.11, 1.1.1.124, 1.1.1.138 | pmos:O165_006705 or bid:Bind_3797 | -
rxn15088_c: beta-D-Fructan fructohydrolase | Levan + H2O <-> D-Fructose | cytosol | 3.2.1.80 | marf:CJ739_2575 | -
rxn14044_c: L-fucose:NAD+ 1-oxidoreductase | L-Fucose + NAD <-> L-Fucono-1,5-lactone + NADH + H+ | cytosol | 1.1.1.122 | cmiu:B1H56_09470 | -
rxn33633_c: Mannose-1-Phosphate Guanylyltransferase | D-Mannose1-phosphate + GTP -> GDP-mannose + PPi | cytosol | 2.7.7.13 | nde:NIDE3388 or pfac:PFJ30894_01730 or ppw:PputW619_1383 or psv:PVLB_04180 | -
rxn38114_c: GDP-D-mannose 4,6-dehydratase | GDP-mannose -> H2O + GDP-4-dehydro-D-rhamnose | cytosol | 4.2.1.47 | ppw:PputW619_1408 | -
rxn32399_c: GDP-L-fucose synthase | GDP-4-dehydro-D-rhamnose + NADPH + H+ <-> GDP-L-fucose + NADP | cytosol | 1.1.1.271 | pvn:A7sIIA15_06640 | -
rxn02439_c: GDP-6-deoxy-D-talose:NADP+ 4-oxidoreductase | GDP-6-deoxy-D-talose + NADP <-> NADPH + H+ + GDP-4-dehydro-D-rhamnose | cytosol | 1.1.1.135 | ppw:PputW619_1409 | -
rxn02437_c: GDP-6-deoxy-D-talose:NAD+ 4-oxidoreductase | GDP-6-deoxy-D-talose + NAD <-> NADH + H+ + GDP-4-dehydro-D-rhamnose | cytosol | 1.1.1.135 | ppw:PputW619_1409 | -
rxn00638_c: GDP-D-mannose:NAD+ 6-oxidoreductase | GDP-mannose + H2O + 2 NAD <-> GDP-D-mannuronate + 2 NADH + 3 H+ | cytosol | 1.1.1.132 | psv:PVLB_04235 | -
rxn08113_c: D-Allose-6-Phosphate Aldose-Ketose-Isomerase | D-Allose 6-phosphate <-> Allulose 6-phosphate | cytosol | 5.3.1.- | pcay:FRD00_24375 | -

Genes: ppw:PputW619_4398, mro:MROS_0370, lpq:AF91_15385, lalw:BTM29_03550, pmos:O165_006705, bid:Bind_3797, ppud:DW66_0810, cmiu:B1H56_09470, nde:NIDE3388, pfac:PFJ30894_01730, ppw:PputW619_1383, psv:PVLB_04180, ppw:PputW619_0506, pvn:A7sIIA15_06640, ppw:PputW619_1408, psv:PVLB_04235, bxe:Bxe_A3713, pcay:FRD00_24375, dat:HRM2_08670, marf:CJ739_2575, pen:PSEEN1987, ppw:PputW619_0183, ppw:PputW619_1384, ppw:PputW619_1409